ROS detoxification in Photobacterium damselae subsp damselae CIP 102761
Subsystem of AGORA2 Photobacterium damselae subsp damselae CIP 102761, a genome-scale metabolic model of Photobacterium damselae subsp damselae CIP 102761, version 2.01. It holds 3 reactions and 4 genes.
Reactions are grouped by the subsystem they have in other AGORA2 strains.

1. Superoxide Dismutase (SPODM), EC 1.15.1.1
   2 H+ + 2 superoxide -> Hydrogen peroxide + O2  (cytoplasm)
   Genes: VDA_RS02885 or VDA_RS19945
   KEGG R00275; MetaNetX MNXR104498

2. hydrogen peroxide reductase (thioredoxin) (THIORDXi), EC 1.11.1.7
   Hydrogen peroxide + Reduced thioredoxin -> 2 H2O + Oxidized thioredoxin  (cytoplasm)
   Genes: VDA_RS12635
   MetaNetX MNXR84323

3. Hydrogen-Peroxide:Hydrogen-Peroxide Oxidoreductase Ec:1.11.1.6 (r0010)
   2 Hydrogen peroxide -> 2 H2O + O2  (cytoplasm)
   Genes: VDA_RS05200
   MetaNetX MNXR1045